Membrane Lipid Metabolism in Alloscardovia criceti DSM 17774
Subsystem of EMBL GEMs Alloscardovia criceti DSM 17774, a genome-scale metabolic model of Alloscardovia criceti DSM 17774. It holds 8 reactions and 2 genes.
The model file names no subsystems; reactions are grouped by the subsystem or pathway that their identifiers have in BiGG, VMH, KEGG or MetaCyc, so a group may be only a fragment of its pathway.

1. Acetyl-CoA C-acetyltransferase (ACACT1r), EC 2.3.1.9
   2 Acetyl-CoA <=> Acetoacetyl-CoA + CoA  (cytosol)
   Genes: WP_018143313.1

2. Acetyl-CoA C-acyltransferase (butanoyl-CoA) (r) (ACACT2r), EC 2.3.1.9
   Acetyl-CoA + Butanoyl-CoA <=> 3-Oxohexanoyl-CoA + CoA  (cytosol)
   Genes: WP_018143313.1

3. Acetyl-CoA carboxylase (ACCOAC), EC 6.4.1.2
   Acetyl-CoA + ATP + Bicarbonate => ADP + H+ + Malonyl-CoA + Phosphate  (cytosol)

4. Acyl-CoA dehydrogenase (dodecanoyl-CoA) (ACOAD5f), EC 1.3.99.3
   Dodecanoyl-CoA (n-C12:0CoA) + FAD => Trans-Dodec-2-enoyl-CoA + FADH2  (cytosol)

5. 3-hydroxyacyl-CoA dehydratase (3-hydroxydodecanoyl-CoA) (ECOAH5), EC 4.2.1.74
   (S)-3-Hydroxydodecanoyl-CoA <=> Trans-Dodec-2-enoyl-CoA + H2O  (cytosol)

6. 3-hydroxyacyl-CoA dehydrogenase (3-oxododecanoyl-CoA) (HACD5), EC 1.1.1.35
   3-Oxododecanoyl-CoA + H+ + NADH <=> (S)-3-Hydroxydodecanoyl-CoA + NAD+  (cytosol)

7. CDP-Diacylglycerol pyrophostatase (Ecoli) (CDAPPA_EC)
   H2O + 0.02 CDPdiacylglycerol (E coli) => CMP + 2 H+ + 0.02 Phosphatidate (E.coli)  (cytosol)

8. CDP-Diacylglycerol synthetase (Ecoli) (DASYN_EC)
   CTP + H+ + 0.02 Phosphatidate (E.coli) <=> Diphosphate + 0.02 CDPdiacylglycerol (E coli)  (cytosol)
   Genes: WP_018143648.1

Genes: WP_018143313.1, WP_018143648.1